A6H9Z6
Organism: Rattus norvegicus (translated from human by orthology)
Identifier: A6H9Z6

Regulation collected from pathway and interaction resources:
- Cdk5 (Cyclin-dependent kinase 5) acts on A6H9Z6 [PhosphoSite, iPTMnet; PMID 25831123]
- Signalling regulators without a cited paper, each activates A6H9Z6: Ifng, Osm [Wang]
- A0A0G2JSI8 regulates transcription of A6H9Z6 [HTRIdb; PMID 20610535]
- Foxp3 regulates transcription of A6H9Z6 [HTRIdb; PMID 20554955]